Organism: Zea mays
Source: MapMan bin assignment (MapMan store resource 537)

Genes assigned to this bin (5):
LOC100280038, LOC100272659, Zm00001d005449, LOC100502471, LOC103626724

MapMan bin: Solute transport > carrier-mediated transport > DMT superfamily > nucleobase cation transporter (UPS)
Identifier: 24.2.1.2
Parent bin: Solute transport > carrier-mediated transport > DMT superfamily
